Organism: Geoalkalibacter subterraneus Red1, genome GCF_000827125.1 (Thermodesulfobacteriota); 5 of 8 orthologous groups of one pathway present.

- CysN, Sulfate adenylyltransferase large subunit (COG2895; EC 2.7.7.4): GSUB_RS02455 (WP_084211686.1, 574 aa)
- CysH, Phosphoadenylyl sulfate (PAPS) reductase (COG0175; EC 1.8.4.8): GSUB_RS02460 (WP_040199036.1, 299 aa), GSUB_RS02465 (WP_040199037.1, 239 aa), GSUB_RS17540 (WP_040202943.1, 546 aa), GSUB_RS18355 (WP_144402112.1, 470 aa)
- CysI, Sulfite reductase beta subunit (hemoprotein) (COG0155; EC 1.8.1.2): GSUB_RS02450 (WP_040199035.1, 439 aa)
- CysE, Serine acetyltransferase (COG1045; EC 2.3.1.30): GSUB_RS11475 (WP_052464880.1, 239 aa)
- CysK, Cysteine synthase (COG0031; EC 2.5.1.47): GSUB_RS00535 (WP_052464279.1, 313 aa), GSUB_RS02445 (WP_040199034.1, 318 aa), GSUB_RS13565 (WP_040201278.1, 306 aa)
Not found in this genome: MET3 (COG2046), CysC (COG0529), CysJ (COG0369)

Pathway or system: Cysteine biosynthesis.
